Phenylalanine metabolism in Gardnerella swidsinskii
Subsystem of 2792979.8 (emmamglass/bacterialvaginosis_interactions), a genome-scale metabolic model of Gardnerella swidsinskii. It holds 8 reactions and 10 genes.
The model file names no subsystems; reactions are grouped by the subsystem or pathway that their identifiers have in BiGG, VMH, KEGG or MetaCyc, so a group may be only a fragment of its pathway.
Identifiers like paf:PAM18_2040 are KEGG genes, often of other species, which seem to stand in for this genome's matching genes.

1. N-Benzoylglycine amidohydrolase, EC 3.5.1.32
   Hippurate + H2O ⇌ Glycine + Benzoate  (cytosol)
   Genes: paf:PAM18_2040

2. Phenylalanine Transaminase, EC 2.6.1.1, 2.6.1.5, 2.6.1.57
   Phenylpyruvate + L-Glutamate ⇌ L-Phenylalanine + 2-Oxoglutarate  (cytosol)
   Genes: gva:HMPREF0424_1220 or gva:HMPREF0424_0235

3. trans-Cinnamate,NADH:oxygen oxidoreductase (2,3-hydroxylating), EC 1.14.12.19
   (E)-Cinnamate + NADH + O2 + H+ → cis-3-(3-Carboxyethenyl)-3,5-cyclohexadiene-1,2-diol + NAD  (cytosol)
   Genes: tje:TJEJU_2939

4. 3-phenylpropanoate,NADH:oxygen oxidoreductase (2,3-hydroxylating), EC 1.14.12.19
   Phenylpropanoate + NADH + O2 + H+ → cis-3-(3-carboxyethyl)-3,5-cyclohexadiene-1,2-diol + NAD  (cytosol)
   Genes: tje:TJEJU_2939

5. 2-phenylacetamide amidohydrolase, EC 3.5.1.4
   2-Phenylacetamide + H2O + H+ ⇌ NH3 + PACT  (cytosol)
   Genes: lagg:B0E33_10030

6. Phenylacetate-Coa Ligase, EC 6.2.1.30
   PACT + ATP + CoA → Phenylacetyl-CoA + PPi + AMP + 2 H+  (cytosol)
   Genes: dov:DSCO28_35770 or dwd:DSCW_47150 or dba:Dbac_1405

7. Acetaldehyde Dehydrogenase (Acetylating), EC 1.2.1.10
   Acetaldehyde + NAD + CoA ⇌ NADH + Acetyl-CoA + H+  (cytosol)
   Genes: gva:HMPREF0424_0254

8. Phenylpyruvate keto-enol-isomerase, EC 5.3.2.1
   Phenylpyruvate ⇌ enol-Phenylpyruvate  (cytosol)
   Genes: pmf:P9303_17651